Organism: Kocuria palustris PEL. Proteins placed by automatic annotation (unreviewed entries).

Sub-pathway: dUMP from dCTP
Step 1 of 1: dCTP deaminase (dUMP-forming) (EC 3.5.4.30). Genes: dcd (C884_01857, M2YFI4)
  dCTP + 2 H2O = dUMP + NH4(+) + diphosphate [RHEA:19205]

Sub-pathway: dUMP from dCTP (dUTP route)
Step 2 of 2: dUTP diphosphatase (EC 3.6.1.23). Genes: dut (C884_00468, M2XBQ1)
  dUTP + H2O = dUMP + diphosphate + H(+) [RHEA:10248]

Pathway: dUMP biosynthesis (pyrimidine metabolism) in Kocuria palustris PEL.
